# Polyketide sugar unit biosynthesis - Paenibacillus urinalis
KEGG pathway pui00523
Organism: Paenibacillus urinalis (Prokaryotes > Bacteria > Bacilli > Paenibacillus)
The steps and any description are KEGG's general ones. This genome's genes are matched to them by orthology.
Class: Metabolism > Metabolism of terpenoids and polyketides

dTDP-L-Rha biosynthesis, Glc-1P => dTDP-L-Rha (module M00793, complete in this genome)
Step 1: D-Glucose 1-phosphate => dTDP-glucose. dTTP + D-Glucose 1-phosphate <=> Diphosphate + dTDP-glucose (R02328, EC 2.7.7.24). Catalysed by glucose-1-phosphate thymidylyltransferase: PUW25_05600, PUW25_20595.
Step 2: dTDP-glucose => dTDP-4-oxo-6-deoxy-D-glucose. dTDP-glucose <=> dTDP-4-oxo-6-deoxy-D-glucose + H2O (R06513, EC 4.2.1.46). Catalysed by dTDP-glucose 4,6-dehydratase: rfbB (PUW25_05610), rfbB (PUW25_22465).
Step 3: dTDP-4-oxo-6-deoxy-D-glucose <=> dTDP-4-dehydro-beta-L-rhamnose (R06514, EC 5.1.3.13). Catalysed by dTDP-4-dehydrorhamnose 3,5-epimerase: rfbC (PUW25_05605), rfbC (PUW25_22470).
Step 4: dTDP-4-dehydro-beta-L-rhamnose => dTDP-L-rhamnose. dTDP-L-rhamnose + NADP+ <=> dTDP-4-dehydro-beta-L-rhamnose + NADPH + H+ (R02777, EC 1.1.1.133). Catalysed by dTDP-4-dehydrorhamnose reductase: PUW25_20530, rfbD (PUW25_22460).

Modules complete in this genome
- dTDP-L-Rha biosynthesis, Glc-1P => dTDP-L-Rha (M00793)
